pyridoxal 5'-phosphate biosynthesis I in Fistulifera solaris
Subsystem of 16bestgem Fistulifera solaris, a genome-scale metabolic model of Fistulifera solaris. It holds 3 reactions and 12 genes.

- H+ + pyruvate + D-glyceraldehyde 3-phosphate -> 1-deoxy-D-xylulose 5-phosphate + CO2 in the cytosol. 1-deoxy-D-xylulose-5-phosphate synthase, encoded by (FisN_5Lh466 and FisN_5Hh466) or (FisN_7Hh299 and FisN_7Lh299).
- dioxygen + pyridoxine 5'-phosphate -> hydrogen peroxide + pyridoxal 5'-phosphate in the cytosol. Pyridoxine 5-phosphate:oxygen oxidoreductase (deaminating), encoded by (FisN_11Hu027 and FisN_11Hu025) or (FisN_12Hh237 and FisN_12Lh237).
- 4-phosphooxy-L-threonine + 2-oxoglutarate <-> (3R)-3-hydroxy-2-oxo-4 phosphooxybutanoate + L-glutamate in the cytosol. phosphoserine aminotransferase, encoded by (FisN_3Lh417 and FisN_3Hh417) or (FisN_10Hh171 and FisN_10Lh171).

Genes: FisN_5Lh466, FisN_5Hh466, FisN_7Hh299, FisN_7Lh299, FisN_11Hu027, FisN_11Hu025, FisN_12Hh237, FisN_12Lh237, FisN_3Lh417, FisN_3Hh417, FisN_10Hh171, FisN_10Lh171